Organism: Arabidopsis thaliana
Source: MapMan bin assignment (Mercator4 X4, Ensembl Plants 39)

Genes assigned to this bin (1):
- LFY (floral meristem identity control protein LEAFY (LFY))

MapMan bin: RNA biosynthesis > transcriptional activation > LFY transcription factor
Identifier: 15.7.43
Parent bin: RNA biosynthesis > transcriptional activation
